MapMan bin: Vesicle trafficking > Golgi-ER retrograde trafficking > Coat protein I (COPI) coatomer machinery > coat protein complex > cargo adaptor F-subcomplex
Species: Setaria viridis
Database: MapMan bin assignment (PLAZA 5.0)
Identifier: 22.2.1.1.4
Parent bin: Vesicle trafficking > Golgi-ER retrograde trafficking > Coat protein I (COPI) coatomer machinery > coat protein complex
Child terms with annotated genes: Vesicle trafficking > Golgi-ER retrograde trafficking > Coat protein I (COPI) coatomer machinery > coat protein complex > cargo adaptor F-subcomplex > subunit beta (2); Vesicle trafficking > Golgi-ER retrograde trafficking > Coat protein I (COPI) coatomer machinery > coat protein complex > cargo adaptor F-subcomplex > subunit gamma (2); Vesicle trafficking > Golgi-ER retrograde trafficking > Coat protein I (COPI) coatomer machinery > coat protein complex > cargo adaptor F-subcomplex > subunit delta (4); Vesicle trafficking > Golgi-ER retrograde trafficking > Coat protein I (COPI) coatomer machinery > coat protein complex > cargo adaptor F-subcomplex > subunit zeta (2)

Vesicle trafficking > Golgi-ER retrograde trafficking > Coat protein I (COPI) coatomer machinery > coat protein complex > cargo adaptor F-subcomplex > subunit beta (2):
LOC117855584, LOC117859249

Vesicle trafficking > Golgi-ER retrograde trafficking > Coat protein I (COPI) coatomer machinery > coat protein complex > cargo adaptor F-subcomplex > subunit gamma (2):
- LOC117843509 (coatomer subunit gamma-2)
- LOC117837740 (coatomer subunit gamma-1)

Vesicle trafficking > Golgi-ER retrograde trafficking > Coat protein I (COPI) coatomer machinery > coat protein complex > cargo adaptor F-subcomplex > subunit delta (4):
LOC117863699, Sevir.5G376100, LOC117864333, LOC117858218

Vesicle trafficking > Golgi-ER retrograde trafficking > Coat protein I (COPI) coatomer machinery > coat protein complex > cargo adaptor F-subcomplex > subunit zeta (2):
- LOC117856757 (coatomer subunit zeta-2)
- LOC117849515 (coatomer subunit zeta-1)
